Tetrahydrofolate biosynthesis in Nannochloropsis salina CCMP1776

Class: Cofactor biosynthesis. Proteins placed by automatic annotation (unreviewed entries).

Sub-pathway: 4-aminobenzoate from chorismate
Step 1 of 2: aminodeoxychorismate synthase (EC 2.6.1.85). Genes: NSK_002954 (A0A4D9D378), NSK_002473 (A0A4D9D9Y3)
  chorismate + L-glutamine = 4-amino-4-deoxychorismate + L-glutamate [RHEA:11672]

Sub-pathway: 7,8-dihydrofolate from 2-amino-4-hydroxy-6-hydroxymethyl-7,8-dihydropteridine diphosphate and 4-aminobenzoate
Step 1 of 2: dihydropteroate synthase (EC 2.5.1.15); 2-amino-4-hydroxy-6-hydroxymethyldihydropteridine diphosphokinase (EC 2.7.6.3). Genes: NSK_003278 (A0A4D9D423)
  (7,8-dihydropterin-6-yl)methyl diphosphate + 4-aminobenzoate = 7,8-dihydropteroate + diphosphate [RHEA:19949]
  6-hydroxymethyl-7,8-dihydropterin + ATP = (7,8-dihydropterin-6-yl)methyl diphosphate + AMP + H(+) [RHEA:11412]

Sub-pathway: 5,6,7,8-tetrahydrofolate from 7,8-dihydrofolate
Step 1 of 1: dihydrofolate reductase (EC 1.5.1.3); thymidylate synthase (EC 2.1.1.45). Genes: NSK_003896 (A0A4D9D1L8)
  (6S)-5,6,7,8-tetrahydrofolate + NADP(+) = 7,8-dihydrofolate + NADPH + H(+) [RHEA:15009]
  dUMP + (6R)-5,10-methylene-5,6,7,8-tetrahydrofolate = 7,8-dihydrofolate + dTMP [RHEA:12104]
